Protein biosynthesis > organelle machinery > mitochondrial ribosome > small ribosomal subunit proteome > component mtRPS15
Solanum lycopersicum, MapMan bin assignment (PLAZA 5.0)

Identifier: 17.7.1.2.13
Parent bin: Protein biosynthesis > organelle machinery > mitochondrial ribosome > small ribosomal subunit proteome

Genes assigned to this bin (1):
- Solyc08g006840.3
